# Enzyme classification > EC_4 lyases

Organism: Olea europaea
Source: MapMan bin assignment (PLAZA 5.0)

Enzyme classification > EC_4 lyases > EC_4.1 carbon-carbon lyase (2):
- Oeu026628.1
- Oeu040533.2

Enzyme classification > EC_4 lyases > EC_4.2 carbon-oxygen lyase (33):
Oeu002419.1 Oeu006716.3 Oeu008755.1 Oeu010803.1 Oeu010841.2 Oeu014550.1 Oeu016145.1 Oeu016496.1 Oeu017393.1 Oeu018181.1 Oeu018714.2 Oeu021400.1 Oeu021401.1 Oeu021403.1 Oeu021404.1 Oeu038238.1 Oeu040121.1 Oeu042009.1 Oeu042982.1 Oeu042983.1 Oeu042985.1 Oeu045763.1 Oeu047967.1 Oeu050553.1 Oeu050646.1
Oeu052895.1 Oeu053387.1 Oeu053958.1 Oeu059446.1 Oeu059782.1 Oeu060921.1 Oeu063062.2 Oeu063064.1

Enzyme classification > EC_4 lyases > EC_4.3 carbon-nitrogen lyase (15):
Oeu000282.1 Oeu007417.1 Oeu007418.1 Oeu026672.1 Oeu031445.2 Oeu034447.2 Oeu043395.1 Oeu045736.1 Oeu048821.3 Oeu050307.1 Oeu052029.1 Oeu055571.1 Oeu055584.1 Oeu057793.1 Oeu057794.1

Enzyme classification > EC_4 lyases > EC_4.4 carbon-sulfur lyase (3):
- Oeu063683.1
- Oeu040244.1
- Oeu028170.2

Identifier: 50.4
Parent bin: Enzyme classification
Child terms with annotated genes: Enzyme classification > EC_4 lyases > EC_4.1 carbon-carbon lyase (2); Enzyme classification > EC_4 lyases > EC_4.2 carbon-oxygen lyase (33); Enzyme classification > EC_4 lyases > EC_4.3 carbon-nitrogen lyase (15); Enzyme classification > EC_4 lyases > EC_4.4 carbon-sulfur lyase (3)
